Cell cycle organisation > mitosis and meiosis > chromatin condensation > condensin I/II complex > component CAP-C/SMC4
Utricularia gibba, MapMan bin assignment (PLAZA 5.0)

Identifier: 13.3.1.1.1
Parent bin: Cell cycle organisation > mitosis and meiosis > chromatin condensation > condensin I/II complex

Genes assigned to this bin (1):
- unitig_899.g15524
